AGORA2 Ruminococcus bromii ERR2221220: Arginine and proline metabolism
Organism: Ruminococcus bromii ERR2221220
12 reactions and 13 genes.

reaction | equation | compartment | EC | gene rule | PMID
5DOAN: 5-deoxyadenosine nuclosidase | 5-Deoxyadenosine + H2O => 5-deoxyribose + Adenine | cytosol | - | - | -
ACOTA: acetylornithine transaminase | N(2)-acetyl-L-ornithine + 2-Oxoglutarate <=> 2-acetamido-5-oxopentanoate + L-glutamate | cytosol | 2.6.1.11 | ERR2221220.contigs.RAST.CDS.1624 | -
GLU5K: glutamate 5-kinase | ATP + L-glutamate => ADP + L-Glutamate 5-phosphate | cytosol | 2.7.2.11 | ERR2221220.contigs.RAST.CDS.1046 | -
G5SDr: Glutamate-5-semialdehyde dehydrogenase, reversible | L-Glutamate 5-phosphate + H+ + NADPH <=> L-Glutamate 5-semialdehyde + NADP+ + phosphate | cytosol | 1.2.1.41 | ERR2221220.contigs.RAST.CDS.1047 | -
ORNTAC: ornithine transacetylase | N(2)-acetyl-L-ornithine + L-glutamate <=> N-acetyl-L-glutamate(2-) + Ornithine | cytosol | 2.3.1.35 | ERR2221220.contigs.RAST.CDS.1621 | -
ACGK: acetylglutamate kinase | N-acetyl-L-glutamate(2-) + ATP => N-acetyl-L-gamma-glutamyl phosphate(3-) + ADP | cytosol | 2.7.2.8 | ERR2221220.contigs.RAST.CDS.1622 | -
ADMDC: Adenosylmethionine Decarboxylase | S-Adenosyl-L-methionine + H+ => S-Adenosylmethioninamine + CO2 | cytosol | 4.1.1.50 | - | -
ARGDC: arginine decarboxylase | L-arginine + H+ => agmatinium(2+) + CO2 | cytosol | 4.1.1.19 | ERR2221220.contigs.RAST.CDS.2140 | -
EHGLAT: L-Erythro-4-Hydroxyglutamate:2-Oxoglutarate Aminotransferase | 2-Oxoglutarate + erythro-4-hydroxy-L-glutamate(1-) => 4-hydroxy-2-oxoglutarate(2-) + L-glutamate | cytosol | 2.6.1.1 | ERR2221220.contigs.RAST.CDS.2040 or ERR2221220.contigs.RAST.CDS.802 or ERR2221220.contigs.RAST.CDS.1946 or ERR2221220.contigs.RAST.CDS.1546 | -
MTAN: methylthioadenosine nucleosidase | 5-Methylthioadenosine + H2O => 5-Methylthio-D-ribose + Adenine | cytosol | 3.2.2.16 | (ERR2221220.contigs.RAST.CDS.1210 or ERR2221220.contigs.RAST.CDS.1734) and (ERR2221220.contigs.RAST.CDS.1734 or ERR2221220.contigs.RAST.CDS.1210) | -
P5CRyr: L-ProlineNADP+ 5-oxidoreductase | NADP+ + L-proline <=> 1-Pyrroline-5-carboxylate + 2 H+ + NADPH | cytosol | 1.5.1.2 | ERR2221220.contigs.RAST.CDS.1217 | -
PRO1x: L-ProlineNAD+ 5-Oxidoreductase | NAD+ + L-proline => 1-Pyrroline-5-carboxylate + 2 H+ + NADH | cytosol | 1.5.1.2, 1.5.99.8 | ERR2221220.contigs.RAST.CDS.1217 | -